Xylose utilization in Solanum lycopersicum

Organism: Solanum lycopersicum. PlantSEED functional roles with their genes and reactions; genes were assigned by protein similarity to curated Arabidopsis enzymes.

Xylose isomerase (EC 5.3.1.5)
  genes: LOC101266649 (Solyc07g006650.2.1)
  alpha-D-Xylose <=> D-Lyxulose
  beta-D-Xylose <=> D-Lyxulose
Xylulose kinase (EC 2.7.1.17)
  genes: LOC101244576 (Solyc04g077040.2.1), Solyc04g077030.2.1, Solyc11g042940.1.1
  ATP + D-Lyxulose <=> ADP + H+ + D-Xylulose5-phosphate

Class: Carbohydrates

MetaCyc pathways covered: D-xylose degradation I